Galactose metabolism in Tropicimonas isoalkanivorans

Class: Carbohydrate metabolism. Proteins placed by automatic annotation (unreviewed entries).

Member: UDP-glucose--hexose-1-phosphate uridylyltransferase (EC 2.7.7.12). Genes: SAMN04488094_103189 (A0A1I1HS42)
  alpha-D-galactose 1-phosphate + UDP-alpha-D-glucose = alpha-D-glucose 1-phosphate + UDP-alpha-D-galactose [RHEA:13989]
Member: UDP-glucose 4-epimerase (EC 5.1.3.2). Genes: SAMN04488094_103188 (A0A1I1HK56), SAMN04488094_109112 (A0A1I1M163)
  UDP-alpha-D-glucose = UDP-alpha-D-galactose [RHEA:22168]
